Organism: Trochodendron aralioides
Source: MapMan bin assignment (PLAZA 5.0)

Genes assigned to this bin (5):
TAR374G0928, TAR374G1267, TAR622G0255, TAR622G0547, TAR622G1358

MapMan bin: Protein translocation > endoplasmic reticulum > co-translational insertion system > SRP (signal recognition particle) complex > component SRP72
Identifier: 23.3.1.1.2
Parent bin: Protein translocation > endoplasmic reticulum > co-translational insertion system > SRP (signal recognition particle) complex
